L-alanine degradation via dehydrogenase pathway in Symbiobacterium thermophilum IAM 14863

Class: Amino-acid degradation. Proteins placed by automatic annotation (unreviewed entries).

Sub-pathway: NH(3) and pyruvate from L-alanine
Step 1 of 1: alanine dehydrogenase (EC 1.4.1.1). Genes: STH1822 (Q67ND6)
  L-alanine + NAD(+) + H2O = pyruvate + NH4(+) + NADH + H(+) [RHEA:18405]
